Organism: Oropetium thomaeum
Source: MapMan bin assignment (PLAZA 5.0)

Genes assigned to this bin (1):
- Ot_Chr2_g28200

MapMan bin: Cytoskeleton organisation > microtubular network > microtubule Tubulin heterodimer formation > gamma-Tubulin Ring Complex (gamma-TuRC) > regulatory component GCP-WD/NEDD1
Identifier: 20.1.2.1.7
Parent bin: Cytoskeleton organisation > microtubular network > microtubule Tubulin heterodimer formation > gamma-Tubulin Ring Complex (gamma-TuRC)
